Organism: Sorghum bicolor
Source: MapMan bin assignment (PLAZA 5.0)

Subunit alpha (3):
- LOC8059238 (ruBisCO large subunit-binding protein subunit alpha)
- LOC8059775 (ruBisCO large subunit-binding protein subunit alpha)
- LOC8061304 (ruBisCO large subunit-binding protein subunit alpha, chloroplastic)

Subunit beta (3):
LOC110434986, LOC8066904, Sobic.001G437801

MapMan bin: Photosynthesis > calvin cycle > ribulose-1,5-bisphosphat carboxylase/oxygenase (RuBisCo) activity > RuBisCo assembly > CPN60 chaperonin heterodimer
Identifier: 1.2.1.2.1
Parent bin: Photosynthesis > calvin cycle > ribulose-1,5-bisphosphat carboxylase/oxygenase (RuBisCo) activity > RuBisCo assembly
Child terms with annotated genes: Photosynthesis > calvin cycle > ribulose-1,5-bisphosphat carboxylase/oxygenase (RuBisCo) activity > RuBisCo assembly > CPN60 chaperonin heterodimer > subunit alpha (3); Photosynthesis > calvin cycle > ribulose-1,5-bisphosphat carboxylase/oxygenase (RuBisCo) activity > RuBisCo assembly > CPN60 chaperonin heterodimer > subunit beta (3)
